Alanine, aspartate and glutamate metabolism in Heterocephalus glaber
Subsystem of 10181 (GEMsforTrophicLevels), a genome-scale metabolic model of Heterocephalus glaber. It holds 40 reactions and 45 genes.

- 1-pyrroline-5-carboxylate + 2 H2O + NAD+ → glutamate + H+ + NADH in the mitochondria. HMR_3822 (EC 1.5.1.12), encoded by Aldh4a1.
- AKG + 2 H+ + NADH + NH3 ⇌ glutamate + H2O + NAD+ in the mitochondria. HMR_3802 (EC 1.4.1.3), encoded by ENSHGLG00000000306 or Glud1 or ENSHGLG00000012259 or ENSHGLG00000017474. PMID 11254391, 3377777.
- AKG + 2 H+ + NADPH + NH3 ⇌ glutamate + H2O + NADP+ in the mitochondria. HMR_3804 (EC 1.4.1.3), encoded by ENSHGLG00000000306 or Glud1 or ENSHGLG00000012259 or ENSHGLG00000017474. PMID 11254391, 3377777.
- AKG + aspartate ⇌ glutamate + OAA in the mitochondria. HMR_3827 (EC 2.6.1.1), encoded by Got2 or ENSHGLG00000013715. PMID 3207426, 7499788, 7719646.
- AKG + alanine ⇌ glutamate + pyruvate in the mitochondria. HMR_4109 (EC 2.6.1.2), encoded by Gpt2. PMID 15663181, 2088925, 454616.
- 4-aminobutyrate + AKG ⇌ glutamate + succinate semialdehyde in the mitochondria. HMR_4693 (EC 2.6.1.19), encoded by Abat.
- H2O + NADP+ + succinate semialdehyde → 2 H+ + NADPH + succinate in the mitochondria. HMR_4287 (EC 1.2.1.16), encoded by ENSHGLG00000001799. PMID 4066712, 7814412.
- H2O + NAD+ + succinate semialdehyde → 2 H+ + NADH + succinate in the mitochondria. HMR_4285 (EC 1.2.1.24, 1.2.1.16), encoded by ENSHGLG00000008995 or Aldh5a1. PMID 3190233, 656447, 7616245, 7814412.
- H+ + NADH + succinate semialdehyde → NAD+ + 4-Hydroxy-Butyrate in the mitochondria. Formation of 4-Hydroxy-Butyrate (EC 2.3.1.9), no gene assigned. PMID 9553943, 3126356.
- glutamine + pyruvate → 2-oxoglutaramate + alanine in the mitochondria. HMR_4197 (EC 2.6.1.15, 2.6.1.63), encoded by Kyat3 or Aadat. PMID 12850267, 1296212, 3003500, 4762917, 4797019, 4822504, 5059882.
- 2-oxoglutaramate + H2O → AKG + H+ + NH3 in the mitochondria. HMR_4115 (EC 3.5.1.3), encoded by Nit2. PMID 3003502, 319948, 4436326, 5114531, 894284.
- 3-sulfinoalanine + AKG + H+ → 3-sulfinylpyruvic acid + glutamate in the mitochondria. HMR_3865 (EC 2.6.1.1, 2.6.1.7), encoded by Got2 or ENSHGLG00000013715.
- AKG + tyrosine → 4-hydroxyphenylpyruvate + glutamate in the mitochondria. HMR_6780 (EC 2.6.1.5, 2.6.1.57, 2.6.1.1), encoded by Got2 or Tat or ENSHGLG00000013715.
- GSSG + H+ + NADPH → 2 GSH + NADP+ in the mitochondria. HMR_3870 (EC 1.8.1.7), encoded by Gsr. PMID 10708558, 10781871, 1154381, 12821209, 237922, 3003504, 31912, 4380255, 6170346, 8981046, 9621574.
- 2 ATP + CO2 + H2O + NH3 → 2 ADP + carbamoyl-phosphate + 2 H+ + Pi in the mitochondria. HMR_3873 (EC 6.3.4.16), encoded by Cps1. PMID 15897806, 175068, 2893372, 3886433, 4347313, 7248316.
- 2 ATP + HCO3- + NH3 → 2 ADP + carbamoyl-phosphate + H+ + Pi in the mitochondria. HMR_8654 (EC 6.3.4.16), encoded by Cps1.
- glutamine + H2O → glutamate + H+ + NH3 in the mitochondria. HMR_3892 (EC 3.5.1.2, 3.5.1.38), encoded by ENSHGLG00000006028. PMID 11015561, 11130979, 17267261, 6704422.
- GSSG + H+ + NADPH → 2 GSH + NADP+ in the cytosol. HMR_4118 (EC 1.8.1.7), encoded by Gsr. PMID 10708558, 10781871, 1154381, 12821209, 237922, 3003504, 31912, 4380255, 6170346, 8981046, 9621574.
- 5-oxoproline + GSH ⇌ gamma-glutamylglutathione in the cytosol. HMR_6972 (EC 2.3.2.4), encoded by ENSHGLG00000010710 or Ggct. PMID 2570694, 6150932.
- CoA + H+ + N-acetyl-L-asparagine ⇌ acetyl-CoA + asparagine in the mitochondria. HMR_6968 (EC 2.3.1.1), encoded by Nags. PMID 12594532, 12459178.
- acetyl-CoA + aspartate → CoA + H+ + N-acetyl-L-aspartate in the mitochondria. HMR_8626, encoded by Aspnat.
- asparagine + H2O → aspartate + H+ + NH3 in the mitochondria. HMR_3862 (EC 3.4.19.5), encoded by Asrgl1 or Aspg.
- H2O + N-acetyl-L-asparagine ⇌ acetate + asparagine in the cytosol. HMR_6969 (EC 3.5.1.15), encoded by Aspa or ENSHGLG00000015831. PMID 10837925, 8252036.
- asparagine + H2O → aspartate + H+ + NH3 in the cytosol. HMR_4172 (EC 3.5.1.1, 3.5.1.38), encoded by Asrgl1 or Aspg. PMID 4311065, 4894450.
- aspartate + ATP + citrulline → AMP + argininosuccinate + H+ + PPi in the cytosol. HMR_3811 (EC 6.3.4.5), encoded by Ass1. PMID 12055339, 518841, 6194510, 650761, 652976, 7776957.
- arginine + fumarate ⇌ argininosuccinate in the cytosol. HMR_3813 (EC 4.3.2.1), encoded by Crcp or Asl. PMID 11092456, 12055339.
- AKG + aspartate ⇌ glutamate + OAA in the cytosol. HMR_3829 (EC 2.6.1.1), encoded by Got1. PMID 3207426, 7499788, 7719646.
- ATP + glutamate + NH3 → ADP + glutamine + Pi in the cytosol. HMR_3890 (EC 6.3.1.2), encoded by Glul or ENSHGLG00000013289 or Lgsn or ENSHGLG00000017689 or ENSHGLG00000018134. PMID 11080211, 1356223, 14583610, 16213501, 7595668, 8838581, 9053810.
- glutamine + H2O → glutamate + H+ + NH3 in the cytosol. HMR_9802 (EC 3.5.1.2, 3.5.1.38), encoded by Gls2. PMID 11015561, 11130979, 17267261, 6704422.
- AKG + alanine ⇌ glutamate + pyruvate in the cytosol. HMR_3899 (EC 2.6.1.2), encoded by Gpt. PMID 15663181, 2088925, 454616.
- glutamate + H+ → 4-aminobutyrate + CO2 in the cytosol. HMR_4690 (EC 4.1.1.15), encoded by Gad1 or Gad2.
- (S)-2-aminobutanoate + AKG ⇌ 2-oxobutyrate + glutamate in the cytosol. HMR_6970 (EC 2.6.1.2), encoded by Gpt. PMID 6820415.
- glutamine + pyruvate → 2-oxoglutaramate + alanine in the cytosol. HMR_4196 (EC 2.6.1.15, 2.6.1.63), encoded by LOC101714047. PMID 12850267, 1296212, 3003500, 4762917, 4797019, 4822504, 5059882.
- 2-oxoglutaramate + H2O → AKG + H+ + NH3 in the cytosol. HMR_4114 (EC 3.5.1.3), encoded by Nit2. PMID 3003502, 319948, 4436326, 5114531, 894284.
- D-alanine ⇌ alanine in the cytosol. HMR_7642, encoded by Plpbp.
- aspartate + ATP + glutamine + H2O → AMP + asparagine + glutamate + H+ + PPi in the cytosol. HMR_3903 (EC 6.3.5.4), encoded by Asns. PMID 4216348.
- aspartate → fumarate + H+ + NH3 in the cytosol. HMR_3831 (EC 4.3.1.1), encoded by Fh.
- (S)-2-aminobutanoate + 5-oxoproline ⇌ gamma-L-glutamyl-L-alpha-aminobutyrate in the cytosol. HMR_6971 (EC 2.3.2.4), encoded by ENSHGLG00000010710 or Ggct. PMID 2570694, 6150932.
- D-aspartate + H2O + O2 → H+ + H2O2 + NH3 + OAA in the peroxisome. HMR_7641 (EC 1.4.3.1), encoded by Ddo.
- H2O + N-acetyl-L-aspartate → acetate + aspartate in the cytosol. HMR_8628 (EC 3.5.1.15), encoded by Aspa or ENSHGLG00000015831.

Genes: ENSHGLG00000000306, Glud1, ENSHGLG00000012259, ENSHGLG00000017474, Ass1, Crcp, Asl, Aldh4a1, Got2, ENSHGLG00000013715, Got1, Fh, Asrgl1, Aspg, Gsr, Cps1, Glul, ENSHGLG00000013289, Lgsn, ENSHGLG00000017689, ENSHGLG00000018134, ENSHGLG00000006028, Gls2, Gpt, Asns, Gpt2, Nit2, LOC101714047, Kyat3, Aadat, ENSHGLG00000001799, Gad1, Gad2, Abat, Tat, Nags, Aspa, ENSHGLG00000015831, ENSHGLG00000010710, Ggct, Ddo, Plpbp, Aspnat, ENSHGLG00000008995, Aldh5a1